Isopentenyl diphosphate biosynthesis via DXP pathway in Paenibacillus nuruki

Class: Isoprenoid biosynthesis. Proteins placed by automatic annotation (unreviewed entries).

Sub-pathway: isopentenyl diphosphate from 1-deoxy-D-xylulose 5-phosphate
Step 1 of 6: 1-deoxy-D-xylulose-5-phosphate reductoisomerase (EC 1.1.1.267). Genes: dxr (PTI45_01927, A0A1E3L485)
  2-C-methyl-D-erythritol 4-phosphate + NADP(+) = 1-deoxy-D-xylulose 5-phosphate + NADPH + H(+) [RHEA:13717]
Step 2 of 6: 2-C-methyl-D-erythritol 4-phosphate cytidylyltransferase (EC 2.7.7.60). Genes: ispD (PTI45_02920, A0A1E3L1G9)
  2-C-methyl-D-erythritol 4-phosphate + CTP + H(+) = 4-CDP-2-C-methyl-D-erythritol + diphosphate [RHEA:13429]
Step 3 of 6: 4-(cytidine 5'-diphospho)-2-C-methyl-D-erythritol kinase (EC 2.7.1.148). Genes: ispE (PTI45_00596, A0A1E3L831)
  4-CDP-2-C-methyl-D-erythritol + ATP = 4-CDP-2-C-methyl-D-erythritol 2-phosphate + ADP + H(+) [RHEA:18437]
Step 4 of 6: 2-C-methyl-D-erythritol 2,4-cyclodiphosphate synthase (EC 4.6.1.12). Genes: ispF (PTI45_02921, A0A1E3L1V0)
  4-CDP-2-C-methyl-D-erythritol 2-phosphate = 2-C-methyl-D-erythritol 2,4-cyclic diphosphate + CMP [RHEA:23864]
Step 5 of 6: (E)-4-hydroxy-3-methylbut-2-enyl-diphosphate synthase (flavodoxin) (EC 1.17.7.3). Genes: gcpE (PTI45_00035, A0A1E3L9T5)
  (2E)-4-hydroxy-3-methylbut-2-enyl diphosphate + oxidized [flavodoxin] + H2O + 2 H(+) = 2-C-methyl-D-erythritol 2,4-cyclic diphosphate + reduced [flavodoxin] [RHEA:43604]
Step 6 of 6: 4-hydroxy-3-methylbut-2-enyl diphosphate reductase (EC 1.17.7.4). Genes: ispH (PTI45_01462, A0A1E3L5L3)
  dimethylallyl diphosphate + 2 oxidized [2Fe-2S]-[ferredoxin] + H2O = (2E)-4-hydroxy-3-methylbut-2-enyl diphosphate + 2 reduced [2Fe-2S]-[ferredoxin] + 2 H(+) [RHEA:24825]
  isopentenyl diphosphate + 2 oxidized [2Fe-2S]-[ferredoxin] + H2O = (2E)-4-hydroxy-3-methylbut-2-enyl diphosphate + 2 reduced [2Fe-2S]-[ferredoxin] + 2 H(+) [RHEA:24488]
